# Plxna3
Organism: Rattus norvegicus (translated from human by orthology)
Identifier: D3ZPX4
Protein name: Plexin-A3

Regulation collected from pathway and interaction resources:
- A6I309 activates Plxna3 [CellTalkDB, EMBRACE, Fantom5, HPMR, Ramilowski2015, Wang, connectomeDB2020, iTALK; PMID 15721238]
- A6JR19 acts on Plxna3 [CellTalkDB, EMBRACE, Fantom5, STRING, iTALK; PMID 32196115]
- Sema3a (Semaphorin-3A) acts on Plxna3 [CellTalkDB, EMBRACE, Fantom5, STRING, iTALK; PMID 32196115]
- Sema5a (Semaphorin-5A) acts on Plxna3 [CellChatDB, Cellinker; PMID 27533782]
- Sema5b acts on Plxna3 [CellChatDB, Cellinker; PMID 27533782]
- Signalling regulators without a cited paper, each inhibits Plxna3: Igf1 [Wang]
- Esr1 regulates transcription of Plxna3 [HTRIdb; PMID 18414489]